Flp/Tad pili in Halothiobacillus neapolitanus c2

Genome GCF_000024765.1 (Gammaproteobacteria); 6 of 12 orthologous groups present.

- CpaB, Flp/Tad pilus assembly protein CpaB/RcpC (COG3745): HNEAP_RS11515 (WP_012825152.1, 258 aa)
- CpaC, Flp/Tad pilus assembly secretin CpaC/RcpA (COG4964): HNEAP_RS11510 (WP_012825151.1, 443 aa)
- CpaF, Flp/Tad pilus assembly ATPase CpaF/TadA (COG4962): HNEAP_RS08110 (WP_012824484.1, 346 aa), HNEAP_RS11505 (WP_012825150.1, 568 aa)
- TadB, Flp/Tad pilus assembly platform protein TadB (COG4965): HNEAP_RS11495 (WP_012825148.1, 298 aa), HNEAP_RS11500 (WP_012825149.1, 284 aa)
- TadD, Flp/Tad pilus assembly pilotin TadD, contains TPR repeats (COG5010): HNEAP_RS05865 (WP_012824037.1, 574 aa)
- TadE, Flp/Tad pilus assembly protein TadE/TadG (TadG includes C-terminal von Willebrand factor A (vWFA) domain) (COG4961): HNEAP_RS11430 (WP_012825135.1, 280 aa), HNEAP_RS11480 (WP_012825145.1, 264 aa)
Not found in this genome: CpaA (COG4960), CpaE (COG4963), Flp (COG3847), RcpB (COG6008), TadC (COG2064), TadF (COG6007)
